Glycerophospholipid metabolism in Bacillus humi DSM 16318
Subsystem of EMBL GEMs Bacillus humi DSM 16318, a genome-scale metabolic model of Bacillus humi DSM 16318. It holds 86 reactions and 13 genes.
The model file names no subsystems; reactions are grouped by the subsystem or pathway that their identifiers have in BiGG, VMH, KEGG or MetaCyc, so a group may be only a fragment of its pathway.

- Dodecanoyl-ACP (n-C12:0ACP) + H+ + Phosphate => Acyl carrier protein + Dodecanoly-phosphate (n-C12:0) in the cytosol. Acyl-(acyl carrier protein):phosphate acyltransferase (C12:0), encoded by WP_057996880.1.
- Dodecanoly-phosphate (n-C12:0) + Glycerol 3-phosphate => 1-dodecanoyl-sn-glycerol 3-phosphate + H+ + Phosphate in the cytosol. Acyl-phosphate:glycerol-3-phosphate acyltransferase (C12:0), encoded by WP_057999848.1 or WP_083497476.1.
- 1-dodecanoyl-sn-glycerol 3-phosphate + Dodecanoyl-ACP (n-C12:0ACP) => Acyl carrier protein + 1,2-didodecanoyl-sn-glycerol 3-phosphate in the cytosol. 1-tetradecanoyl-sn-glycerol 3-phosphate O-acyltransferase (n-C12:0) (EC 2.3.1.51), no gene assigned.
- CTP + H+ + 1,2-didodecanoyl-sn-glycerol 3-phosphate => CDP-1,2-didodecanoylglycerol + Diphosphate in the cytosol. CDP-diacylglycerol synthetase (n-C12:0) (EC 2.7.7.41), encoded by WP_057999438.1.
- CDP-1,2-didodecanoylglycerol + L-Serine => CMP + H+ + Phosphatidylserine (didodecanoyl, n-C12:0) in the cytosol. Phosphatidylserine syntase (n-C12:0) (EC 2.7.8.8), encoded by WP_057998687.1.
- H+ + Phosphatidylserine (didodecanoyl, n-C12:0) => CO2 + Phosphatidylethanolamine (didodecanoyl, n-C12:0) in the cytosol. Phosphatidylserine decarboxylase (n-C12:0) (EC 4.1.1.65), no gene assigned.
- H+ + Myristoyl-ACP (n-C14:0ACP) + Phosphate => Acyl carrier protein + Tetradecanoyl-phosphate (n-C14:0) in the cytosol. Acyl-(acyl carrier protein):phosphate acyltransferase (C14:0), encoded by WP_057996880.1.
- Glycerol 3-phosphate + Tetradecanoyl-phosphate (n-C14:0) => 1-tetradecanoyl-sn-glycerol 3-phosphate + H+ + Phosphate in the cytosol. Acyl-phosphate:glycerol-3-phosphate acyltransferase (C14:0), encoded by WP_057999848.1 or WP_083497476.1.
- 1-tetradecanoyl-sn-glycerol 3-phosphate + Myristoyl-ACP (n-C14:0ACP) => Acyl carrier protein + 1,2-ditetradecanoyl-sn-glycerol 3-phosphate in the cytosol. 1-tetradecanoyl-sn-glycerol 3-phosphate O-acyltransferase (n-C14:0) (EC 2.3.1.51), no gene assigned.
- CTP + H+ + 1,2-ditetradecanoyl-sn-glycerol 3-phosphate => CDP-1,2-ditetradecanoylglycerol + Diphosphate in the cytosol. CDP-diacylglycerol synthetase (n-C14:0) (EC 2.7.7.41), encoded by WP_057999438.1.
- CDP-1,2-ditetradecanoylglycerol + L-Serine => CMP + H+ + Phosphatidylserine (ditetradecanoyl, n-C14:0) in the cytosol. Phosphatidylserine syntase (n-C14:0), encoded by WP_057998687.1.
- H+ + Phosphatidylserine (ditetradecanoyl, n-C14:0) => CO2 + Phosphatidylethanolamine (ditetradecanoyl, n-C14:0) in the cytosol. Phosphatidylserine decarboxylase (n-C14:0), no gene assigned.
- H2O + Tetradecanoyl-phosphate (n-C14:0) => 2 H+ + Phosphate + Tetradecanoate (n-C14:0) in the cytosol. Acylphosphatase (C14:0), encoded by WP_057997918.1.
- H+ + Phosphate + Cis-tetradec-7-enoyl-[acyl-carrier protein] (n-C14:1) => Acyl carrier protein + Tetradecanoyl-phosphate (n-C14:1) in the cytosol. Acyl-(acyl carrier protein):phosphate acyltransferase (C14:1), encoded by WP_057996880.1.
- Glycerol 3-phosphate + Tetradecanoyl-phosphate (n-C14:1) => 1-tetradec-7-enoyl-sn-glycerol 3-phosphate + H+ + Phosphate in the cytosol. Acyl-phosphate:glycerol-3-phosphate acyltransferase (C14:1), encoded by WP_057999848.1 or WP_083497476.1.
- 1-tetradec-7-enoyl-sn-glycerol 3-phosphate + Cis-tetradec-7-enoyl-[acyl-carrier protein] (n-C14:1) => Acyl carrier protein + 1,2-ditetradec-7-enoyl-sn-glycerol 3-phosphate in the cytosol. 1-tetradec-7-enoyl-sn-glycerol 3-phosphate O-acyltransferase (n-C14:1) (EC 2.3.1.51), no gene assigned.
- H+ + Palmitoyl-ACP (n-C16:0ACP) + Phosphate => Acyl carrier protein + Hexadecanoyl-phosphate (n-C16:0) in the cytosol. Acyl-(acyl carrier protein):phosphate acyltransferase (C16:0), encoded by WP_057996880.1.
- Glycerol 3-phosphate + Hexadecanoyl-phosphate (n-C16:0) => 1-hexadecanoyl-sn-glycerol 3-phosphate + H+ + Phosphate in the cytosol. Acyl-phosphate:glycerol-3-phosphate acyltransferase (C16:0), encoded by WP_057999848.1 or WP_083497476.1.
- 1-hexadecanoyl-sn-glycerol 3-phosphate + Palmitoyl-ACP (n-C16:0ACP) => Acyl carrier protein + 1,2-dihexadecanoyl-sn-glycerol 3-phosphate in the cytosol. 1-hexadecanoyl-sn-glycerol 3-phosphate O-acyltransferase (n-C16:0) (EC 2.3.1.51), encoded by WP_057997435.1.
- CTP + H+ + 1,2-dihexadecanoyl-sn-glycerol 3-phosphate => CDP-1,2-dihexadecanoylglycerol + Diphosphate in the cytosol. CDP-diacylglycerol synthetase (n-C16:0) (EC 2.7.7.41), encoded by WP_057999438.1.
- CDP-1,2-dihexadecanoylglycerol + Glycerol 3-phosphate => CMP + H+ + Phosphatidylglycerophosphate (dihexadecanoyl, n-C16:0) in the cytosol. Phosphatidylglycerol synthase (n-C16:0) (EC 2.7.8.5), no gene assigned.
- H2O + Phosphatidylglycerophosphate (dihexadecanoyl, n-C16:0) => Phosphatidylglycerol (dihexadecanoyl, n-C16:0) + Phosphate in the cytosol. Phosphatidylglycerol phosphate phosphatase (n-C16:0) (EC 3.1.3.27), no gene assigned.
- CDP-1,2-dihexadecanoylglycerol + L-Serine => CMP + H+ + Phosphatidylserine (dihexadecanoyl, n-C16:0) in the cytosol. Phosphatidylserine syntase (n-C16:0) (EC 2.7.8.8), encoded by WP_057998687.1.
- H+ + Phosphatidylserine (dihexadecanoyl, n-C16:0) => CO2 + Phosphatidylethanolamine (dihexadecanoyl, n-C16:0) in the cytosol. Phosphatidylserine decarboxylase (n-C16:0) (EC 4.1.1.65), no gene assigned.
- H2O + Hexadecanoyl-phosphate (n-C16:0) => 2 H+ + Hexadecanoate (n-C16:0) + Phosphate in the cytosol. Acylphosphatase (C16:0), encoded by WP_057997918.1.
- H+ + Cis-hexadec-9-enoyl-[acyl-carrier protein] (n-C16:1) + Phosphate => Acyl carrier protein + Hexadecanoyl-phosphate (n-C16:1) in the cytosol. Acyl-(acyl carrier protein):phosphate acyltransferase (C16:1), encoded by WP_057996880.1.
- Glycerol 3-phosphate + Hexadecanoyl-phosphate (n-C16:1) => 1-hexadec-9-enoyl-sn-glycerol 3-phosphate + H+ + Phosphate in the cytosol. Acyl-phosphate:glycerol-3-phosphate acyltransferase (C16:1), encoded by WP_057999848.1 or WP_083497476.1.
- 1-hexadec-9-enoyl-sn-glycerol 3-phosphate + Cis-hexadec-9-enoyl-[acyl-carrier protein] (n-C16:1) => Acyl carrier protein + 1,2-dihexadec-9-enoyl-sn-glycerol 3-phosphate in the cytosol. 1-hexadec-7-enoyl-sn-glycerol 3-phosphate O-acyltransferase (n-C16:1) (EC 2.3.1.51), encoded by WP_057997435.1.
- CTP + H+ + 1,2-dihexadec-9-enoyl-sn-glycerol 3-phosphate => CDP-1,2-dihexadec-9-enoylglycerol + Diphosphate in the cytosol. CDP-diacylglycerol synthetase (n-C16:1) (EC 2.7.7.41), encoded by WP_057999438.1.
- CDP-1,2-dihexadec-9-enoylglycerol + L-Serine => CMP + H+ + Phosphatidylserine (dihexadec-9-enoyl, n-C16:1) in the cytosol. Phosphatidylserine syntase (n-C16:1) (EC 2.7.8.8), encoded by WP_057998687.1.
- H+ + Phosphatidylserine (dihexadec-9-enoyl, n-C16:1) => CO2 + Phosphatidylethanolamine (dihexadec-9enoyl, n-C16:1) in the cytosol. Phosphatidylserine decarboxylase (n-C16:1) (EC 4.1.1.65), no gene assigned.
- H2O + Hexadecanoyl-phosphate (n-C16:1) => 2 H+ + Hexadecenoate (n-C16:1) + Phosphate in the cytosol. Acylphosphatase (C16:1), encoded by WP_057997918.1.
- H+ + Octadecanoyl-ACP (n-C18:0ACP) + Phosphate => Acyl carrier protein + Octadecanoyl-phosphate (n-C18:0) in the cytosol. Acyl-(acyl carrier protein):phosphate acyltransferase (C18:0), encoded by WP_057996880.1.
- Glycerol 3-phosphate + Octadecanoyl-phosphate (n-C18:0) => 1-octadecanoyl-sn-glycerol 3-phosphate + H+ + Phosphate in the cytosol. Acyl-phosphate:glycerol-3-phosphate acyltransferase (C18:0), encoded by WP_057999848.1 or WP_083497476.1.
- 1-octadecanoyl-sn-glycerol 3-phosphate + Octadecanoyl-ACP (n-C18:0ACP) => Acyl carrier protein + 1,2-dioctadecanoyl-sn-glycerol 3-phosphate in the cytosol. 1-octadecanoyl-sn-glycerol 3-phosphate O-acyltransferase (n-C18:0) (EC 2.3.1.51), encoded by WP_057997435.1.
- CTP + H+ + 1,2-dioctadecanoyl-sn-glycerol 3-phosphate => CDP-1,2-dioctadecanoylglycerol + Diphosphate in the cytosol. CDP-diacylglycerol synthetase (n-C18:0) (EC 2.7.7.41), encoded by WP_057999438.1.
- CDP-1,2-dioctadecanoylglycerol + L-Serine => CMP + H+ + Phosphatidylserine (dioctadecanoyl, n-C18:0) in the cytosol. Phosphatidylserine syntase (n-C18:0) (EC 2.7.8.8), encoded by WP_057998687.1.
- H+ + Phosphatidylserine (dioctadecanoyl, n-C18:0) => CO2 + Phosphatidylethanolamine (dioctadecanoyl, n-C18:0) in the cytosol. Phosphatidylserine decarboxylase (n-C18:0) (EC 4.1.1.65), no gene assigned.
- H+ + Cis-octadec-11-enoyl-[acyl-carrier protein] (n-C18:1) + Phosphate => Acyl carrier protein + Octadecanoyl-phosphate (n-C18:1) in the cytosol. Acyl-(acyl carrier protein):phosphate acyltransferase (C18:1), encoded by WP_057996880.1.
- Glycerol 3-phosphate + Octadecanoyl-phosphate (n-C18:1) => 1-octadec-11-enoyl-sn-glycerol 3-phosphate + H+ + Phosphate in the cytosol. Acyl-phosphate:glycerol-3-phosphate acyltransferase (C18:1), encoded by WP_057999848.1 or WP_083497476.1.
- 1-octadec-11-enoyl-sn-glycerol 3-phosphate + Cis-octadec-11-enoyl-[acyl-carrier protein] (n-C18:1) => Acyl carrier protein + 1,2-dioctadec-11-enoyl-sn-glycerol 3-phosphate in the cytosol. 1-octadec-7-enoyl-sn-glycerol 3-phosphate O-acyltransferase (n-C18:1) (EC 2.3.1.51), encoded by WP_057997435.1.
- CTP + H+ + 1,2-dioctadec-11-enoyl-sn-glycerol 3-phosphate => CDP-1,2-dioctadec-11-enoylglycerol + Diphosphate in the cytosol. CDP-diacylglycerol synthetase (n-C18:1) (EC 2.7.7.41), encoded by WP_057999438.1.
- CDP-1,2-dioctadec-11-enoylglycerol + L-Serine => CMP + H+ + Phosphatidylserine (dioctadec-11-enoyl, n-C18:1) in the cytosol. Phosphatidylserine syntase (n-C18:1) (EC 2.7.8.8), encoded by WP_057998687.1.
- H+ + Phosphatidylserine (dioctadec-11-enoyl, n-C18:1) => CO2 + Phosphatidylethanolamine (dioctadec-11-enoyl, n-C18:1) in the cytosol. Phosphatidylserine decarboxylase (n-C18:1) (EC 4.1.1.65), no gene assigned.
- H2O + Octadecanoyl-phosphate (n-C18:1) => 2 H+ + Octadecenoate (n-C18:1) + Phosphate in the cytosol. Acylphosphatase (C18:1), encoded by WP_057997918.1.
- Acetol + H+ + Nicotinamide adenine dinucleotide - reduced => (R)-Propane-1,2-diol + Nicotinamide adenine dinucleotide in the cytosol. Aldose reductase (acetol), encoded by WP_057999954.1.
- 1,2-Diacyl-sn-glycerol (dihexadecanoyl, n-C16:0) + ATP => ADP + H+ + 1,2-dihexadecanoyl-sn-glycerol 3-phosphate in the cytosol. Diacylglycerol kinase (n-C16:0) (EC 2.7.1.107), no gene assigned.
- 2-dodecanoyl-sn-glycerol 3-phosphate + H2O => Dodecanoate (n-C12:0) + Glycerol 3-phosphate + 2 H+ in the cytosol. Lysophospholipase L2 (2-acylglycerophosphotidate, n-C12:0) (EC 3.1.1.5), no gene assigned.
- Dodecanoyl-ACP (n-C12:0ACP) + Glycerol 3-phosphate => 1-dodecanoyl-sn-glycerol 3-phosphate + Acyl carrier protein in the cytosol. Glycerol-3-phosphate acyltransferase (C12:0) (EC 2.3.1.15), encoded by WP_057996880.1.
- Glycerol 3-phosphate + Myristoyl-ACP (n-C14:0ACP) => 1-tetradecanoyl-sn-glycerol 3-phosphate + Acyl carrier protein in the cytosol. Glycerol-3-phosphate acyltransferase (C14:0) (EC 2.3.1.15), encoded by WP_057996880.1.
- Glycerol 3-phosphate + Palmitoyl-ACP (n-C16:0ACP) => 1-hexadecanoyl-sn-glycerol 3-phosphate + Acyl carrier protein in the cytosol. Glycerol-3-phosphate acyltransferase (C16:0) (EC 2.3.1.15), encoded by WP_057996880.1 or WP_057999848.1.
- Glycerol 3-phosphate + Cis-hexadec-9-enoyl-[acyl-carrier protein] (n-C16:1) => 1-hexadec-9-enoyl-sn-glycerol 3-phosphate + Acyl carrier protein in the cytosol. Glycerol-3-phosphate acyltransferase (C16:1) (EC 2.3.1.15), encoded by WP_057996880.1 or WP_057999848.1.
- Glycerol 3-phosphate + Octadecanoyl-ACP (n-C18:0ACP) => 1-octadecanoyl-sn-glycerol 3-phosphate + Acyl carrier protein in the cytosol. Glycerol-3-phosphate acyltransferase (C18:0) (EC 2.3.1.15), encoded by WP_057996880.1 or WP_057999848.1.
- Glycerol 3-phosphate + Cis-octadec-11-enoyl-[acyl-carrier protein] (n-C18:1) => 1-octadec-11-enoyl-sn-glycerol 3-phosphate + Acyl carrier protein in the cytosol. Glycerol-3-phosphate acyltransferase (C18:1) (EC 2.3.1.15), encoded by WP_057996880.1 or WP_057999848.1.
- Glycerol 3-phosphate + Nicotinamide adenine dinucleotide <=> Dihydroxyacetone phosphate + H+ + Nicotinamide adenine dinucleotide - reduced in the cytosol. Glycerol-3-phosphate dehydrogenase (NAD) (EC 1.1.1.94), encoded by WP_057997431.1.
- Glycerol 3-phosphate + Menaquinone 7 => Dihydroxyacetone phosphate + Menaquinol 7 in the cytosol. Glycerol 3 phosphate dehydrogenase  menaquinone 7, encoded by WP_057996186.1.
- 2-tetradecanoyl-sn-glycerol 3-phosphate + H2O => Glycerol 3-phosphate + 2 H+ + Tetradecanoate (n-C14:0) in the cytosol. Lysophospholipase L2 (2-acylglycerophosphotidate, n-C14:0) (EC 3.1.1.5), no gene assigned.
- 2-tetradec-7-enoyl-sn-glycerol 3-phosphate + H2O => Glycerol 3-phosphate + 2 H+ + Tetradecenoate (n-C14:1) in the cytosol. Lysophospholipase L2 (2-acylglycerophosphotidate, n-C14:1) (EC 3.1.1.5), no gene assigned.
- 2-Acyl-sn-glycero-3-phosphoethanolamine (n-C14:1) + ATP + Tetradecenoate (n-C14:1) => AMP + Phosphatidylethanolamine (ditetradec-7-enoyl, n-C14:1) + Diphosphate in the cytosol. 2-acyl-glycerophospho-ethanolamine acyltransferase (n-C14:1), no gene assigned.
- 2-hexadec-9-enoyl-sn-glycerol 3-phosphate + H2O => Glycerol 3-phosphate + 2 H+ + Hexadecenoate (n-C16:1) in the cytosol. Lysophospholipase L2 (2-acylglycerophosphotidate, n-C16:1), no gene assigned.
- 2-octadecanoyl-sn-glycerol 3-phosphate + H2O => Glycerol 3-phosphate + 2 H+ + Octadecanoate (n-C18:0) in the cytosol. Lysophospholipase L2 (2-acylglycerophosphotidate, n-C18:0) (EC 3.1.1.5), no gene assigned.
- 2-octadec-11-enoyl-sn-glycerol 3-phosphate + H2O => Glycerol 3-phosphate + 2 H+ + Octadecenoate (n-C18:1) in the cytosol. Lysophospholipase L2 (2-acylglycerophosphotidate, n-C18:1), no gene assigned.
- 2-Acyl-sn-glycero-3-phosphoethanolamine (n-C12:0) + H2O => Dodecanoate (n-C12:0) + Sn-Glycero-3-phosphoethanolamine + H+ in the cytosol. Lysophospholipase L2 (2-acylglycerophosphoethanolamine, n-C12:0), no gene assigned.
- Sn-Glycero-3-phosphoethanolamine + H2O => Ethanolamine + Glycerol 3-phosphate + H+ in the cytosol. Glycerophosphodiester phosphodiesterase (Glycerophosphoethanolamine) (EC 3.1.4.46), encoded by WP_057999225.1 or WP_057999533.1.
- 2-Acyl-sn-glycero-3-phosphoethanolamine (n-C16:0) + H2O => Sn-Glycero-3-phosphoethanolamine + H+ + Hexadecanoate (n-C16:0) in the cytosol. Lysophospholipase L2 (2-acylglycerophosphoethanolamine, n-C16:0) (EC 3.1.1.5), encoded by WP_057996177.1.
- 2-Acyl-sn-glycero-3-phosphoethanolamine (n-C16:1) + H2O => Sn-Glycero-3-phosphoethanolamine + H+ + Hexadecenoate (n-C16:1) in the cytosol. Lysophospholipase L2 (2-acylglycerophosphoethanolamine, n-C16:1), no gene assigned.
- 2-Acyl-sn-glycero-3-phosphoethanolamine (n-C18:0) + H2O => Sn-Glycero-3-phosphoethanolamine + H+ + Octadecanoate (n-C18:0) in the cytosol. Lysophospholipase L2 (2-acylglycerophosphoethanolamine, n-C18:0) (EC 3.1.1.5), encoded by WP_057996177.1.
- 2-Acyl-sn-glycero-3-phosphoglycerol (n-C16:0) + H2O => Glycerophosphoglycerol + H+ + Hexadecanoate (n-C16:0) in the cytosol. Lysophospholipase L2 (2-acylglycerophosphoglycerol, n-C16:0), no gene assigned.
- Glycerophosphoglycerol + H2O => Glycerol + Glycerol 3-phosphate + H+ in the cytosol. Glycerophosphodiester phosphodiesterase (Glycerophosphoglycerol) (EC 3.1.4.46), encoded by WP_057999225.1 or WP_057999533.1.
- H2O + 1,2-dihexadecanoyl-sn-glycerol 3-phosphate => 1,2-Diacyl-sn-glycerol (dihexadecanoyl, n-C16:0) + Phosphate in the periplasm. Phosphatidate phosphatase (periplasmic, n-C16:0) (EC 3.1.3.4), no gene assigned.
- H2O + 1,2-didodecanoyl-sn-glycerol 3-phosphate => 2-dodecanoyl-sn-glycerol 3-phosphate + Dodecanoate (n-C12:0) in the periplasm. Phospholipase A1 (phosphatidate, n-C12:0) (periplasm) (EC 3.1.1.32), no gene assigned.
- H2O + 1,2-ditetradecanoyl-sn-glycerol 3-phosphate => 2-tetradecanoyl-sn-glycerol 3-phosphate + Tetradecanoate (n-C14:0) in the periplasm. Phospholipase A1 (phosphatidate, n-C14:0) (periplasm) (EC 3.1.1.32), no gene assigned.
- H2O + 1,2-ditetradec-7-enoyl-sn-glycerol 3-phosphate => 2-tetradec-7-enoyl-sn-glycerol 3-phosphate + Tetradecenoate (n-C14:1) in the periplasm. Phospholipase A1 (phosphatidate, n-C14:1) (periplasm) (EC 3.1.1.32), no gene assigned.
- H2O + 1,2-dihexadec-9-enoyl-sn-glycerol 3-phosphate => 2-hexadec-9-enoyl-sn-glycerol 3-phosphate + Hexadecenoate (n-C16:1) in the periplasm. Phospholipase A1 (phosphatidate, n-C16:1) (periplasm), no gene assigned.
- H2O + 1,2-dioctadecanoyl-sn-glycerol 3-phosphate => 2-octadecanoyl-sn-glycerol 3-phosphate + Octadecanoate (n-C18:0) in the periplasm. Phospholipase A1 (phosphatidate, n-C18:0) (periplasm) (EC 3.1.1.32), no gene assigned.
- H2O + 1,2-dioctadec-11-enoyl-sn-glycerol 3-phosphate => 2-octadec-11-enoyl-sn-glycerol 3-phosphate + Octadecenoate (n-C18:1) in the periplasm. Phospholipase A1 (phosphatidate, n-C18:1) (periplasm), no gene assigned.
- H2O + Phosphatidylethanolamine (didodecanoyl, n-C12:0) => 2-Acyl-sn-glycero-3-phosphoethanolamine (n-C12:0) + Dodecanoate (n-C12:0) + H+ in the periplasm. Phospholipase A1 (phosphatidylethanolamine, n-C12:0) (periplasm), no gene assigned.
- H2O + Phosphatidylethanolamine (ditetradec-7-enoyl, n-C14:1) => 2-Acyl-sn-glycero-3-phosphoethanolamine (n-C14:1) + H+ + Tetradecenoate (n-C14:1) in the periplasm. Phospholipase A1 (phosphatidylethanolamine, n-C14:1) (periplasm), no gene assigned.
- H2O + Phosphatidylethanolamine (dihexadecanoyl, n-C16:0) => 2-Acyl-sn-glycero-3-phosphoethanolamine (n-C16:0) + H+ + Hexadecanoate (n-C16:0) in the periplasm. Phospholipase A1 (phosphatidylethanolamine, n-C16:0) (periplasm) (EC 3.1.1.32), no gene assigned.
- H2O + Phosphatidylethanolamine (dihexadec-9enoyl, n-C16:1) => 2-Acyl-sn-glycero-3-phosphoethanolamine (n-C16:1) + H+ + Hexadecenoate (n-C16:1) in the periplasm. Phospholipase A1 (phosphatidylethanolamine, n-C16:1) (periplasm), no gene assigned.
- H2O + Phosphatidylethanolamine (dioctadecanoyl, n-C18:0) => 2-Acyl-sn-glycero-3-phosphoethanolamine (n-C18:0) + H+ + Octadecanoate (n-C18:0) in the periplasm. Phospholipase A1 (phosphatidylethanolamine, n-C18:0) (periplasm) (EC 3.1.1.32), no gene assigned.
- H2O + Phosphatidylglycerol (dihexadecanoyl, n-C16:0) => 2-Acyl-sn-glycero-3-phosphoglycerol (n-C16:0) + H+ + Hexadecanoate (n-C16:0) in the periplasm. Phospholipase A1 (phosphatidylglycerol, n-C16:0) (periplasm), no gene assigned.
- H2O + Phosphatidylethanolamine (ditetradecanoyl, n-C14:0) => 1-Acyl-sn-glycero-3-phosphoethanolamine (n-C14:0) + H+ + Tetradecanoate (n-C14:0) in the periplasm. Phospholipase A2 (phosphatidylethanolamine, n-C14:0) (periplasm), no gene assigned.
- 1-Acyl-sn-glycero-3-phosphoethanolamine (n-C14:0) + H2O => Sn-Glycero-3-phosphoethanolamine + H+ + Tetradecanoate (n-C14:0) in the periplasm. Lysophospholipase L1 (2-acylglycerophosphoethanolamine, n-C14:0) (periplasm), no gene assigned.
- H2O + Phosphatidylethanolamine (dioctadec-11-enoyl, n-C18:1) => 1-Acyl-sn-glycero-3-phosphoethanolamine (n-C18:1) + H+ + Octadecenoate (n-C18:1) in the periplasm. Phospholipase A2 (phosphatidylethanolamine, n-C18:1) (periplasm), no gene assigned.
- 1-Acyl-sn-glycero-3-phosphoethanolamine (n-C18:1) + H2O => Sn-Glycero-3-phosphoethanolamine + H+ + Octadecenoate (n-C18:1) in the periplasm. Lysophospholipase L1 (2-acylglycerophosphoethanolamine, n-C18:1) (periplasm), no gene assigned.